A KEGG organism pathway
Organism: Galeopterus variegatus (Sunda flying lemur) (Eukaryotes > Animals > Mammals > Dermoptera)
Derived from the reference map by orthology, which does not show that the pathway is active here.

[Interactions and regulation (reference wiring, genes placed by orthology)]
TGFB2 group (TGFB2, TGFB3, 103599185 [TGFB1], 103599191 [TGFB1]) activates the complex of TGFBR1 + TGFBR2.
TGFBR1 activates SMAD3 by phosphorylation.
SMAD3 changes state to SMAD3.
SMAD3 induces expression of CDKN1A.
MAPK8 group (MAPK8, MAPK9, 103582610 [JNK], 103603521 [JNK]) activates SMAD3 by phosphorylation.
SMAD3 induces expression of MYC.
EGR2/EGR3 induces expression of FASLG.
EGR2/EGR3 binds EP300/CREBBP.
NFKB1 inhibits NFKB1/RELA.
NFKB1/RELA induces expression of MMP9 and BCL2.
NFKB1/RELA dissociates from NFKBIA.
FASLG activates FAS.
FAS activates FADD.
FADD activates the complex of CASP8 + CASP10.
The complex of CASP8 + CASP10 activates BID and CASP3.
PIK3CD group (PIK3CD, PIK3CA, PIK3CB, PIK3R3, PIK3R2, PIK3R1) indirectly activates AKT3 group (AKT3, AKT1, AKT2, 103605698 [AKT]) by phosphorylation.
AKT3 group activates CHUK/IKBKB/IKBKG by phosphorylation.
AKT3 group inhibits BAD by phosphorylation.
CHUK/IKBKB/IKBKG activates NFKBIA.
TP53 induces expression of BAX, FAS and CDKN1A.
CDKN1A inhibits the complex of CCNE2/CCNE1 + CDK2 and the complex of CDK2 + CCNA1/CCNA2.
The complex of CCNE2/CCNE1 + CDK2 activates RB1.
RB1 dissociates from E2F1/E2F2/E2F3.
BCL2 inhibits BAX.
APAF1 activates CASP9.
APAF1 binds 103590229 [CYC]/103610678 [CYC].
CASP9 activates CASP3.
BIRC5 inhibits CASP9 and CASP3.
ATP6AP1 binds PRKCA group (PRKCA, PRKCB, PRKCG, 103583388 [PRKCG]).
CCNE2/CCNE1 dissociates from RB1.
JAK1 group (JAK1, JAK2, JAK3, TYK2) activates STAT1 group (STAT1, STAT2, STAT4, STAT5A, STAT6, 103595352 [STAT5B]) and 103595356 [STAT3] by phosphorylation.
MAPK8 group activates JUN and SMAD4.
NFATC1 group (NFATC1, NFATC2, NFATC3, NFATC4) induces expression of TNF.
Calcium cation activates PTK2B.
PTK2B activates SRC.
SRC activates GRB2.
GRB2 activates SOS2.
SOS2 activates HRAS/KRAS/NRAS.
HRAS/KRAS/NRAS activates ARAF/BRAF/RAF1 and MAP3K1.
ARAF/BRAF/RAF1 activates MAP2K1/MAP2K2 by phosphorylation.
MAP2K1/MAP2K2 activates MAPK1/MAPK3 by phosphorylation.
MAPK1/MAPK3 indirectly activates CREB1 group (CREB1, CREB3L2, CREB3L4, CREB3L1, CREB3, CREB3L3, ATF2, ATF4, CREB5, ATF6B, 103584009 [CREB3]) by phosphorylation.
PRKCA group activates ARAF/BRAF/RAF1.
NFKBIA dissociates from NFKB1/RELA.
The complex of CREB1 group + ATF2 induces expression of CXCL8 and PCNA/103606080 [PCNA].
JUN/FOS induces expression of MMP9.
The complex of MYD88 + TIRAP activates the complex of IRAK1 + IRAK4.
The complex of IRAK1 + IRAK4 activates TIRAP.
NFKB1/RELA induces expression of TNF and IL6.
IRAK4 activates TLR4 and TRAF6.
TLR4 activates TICAM2.
TICAM2 activates TICAM1.
TICAM1 activates TRAF3.
TRAF3 activates TBK1.
TRAF6 activates TAB1.
TLR3 activates TICAM1.
MAP3K7 activates CHUK/IKBKB/IKBKG, MAP2K1/MAP2K2, MAP2K3/MAP2K6 and MAP2K4/MAP2K7 by phosphorylation.
CHUK/IKBKB/IKBKG phosphorylates NFKBIA.
MAP2K3/MAP2K6 activates MAPK12 group (MAPK12, MAPK11, MAPK13, MAPK14) by phosphorylation.
MAPK12 group activates MAPK9 group (MAPK8, MAPK9, JUN, 103582610 [JNK], 103603521 [JNK]).
MAP2K1/MAP2K2 activates MAPK12 group and MAPK8 group by phosphorylation.
MAPK8 group activates SRC.
MAPK8 group activates MAPK9 group by phosphorylation.
103598039 [IFNA] group (103598039 [IFNA], 103598040 [IFNA], 103598043 [IFNA], 103598044 [IFNA]) activates IFNAR1.
IFNAR1 indirectly activates the complex of STAT1 + STAT2 by phosphorylation.
The complex of STAT1 + STAT2 induces expression of MYD88.
RIGI activates MAVS.
MAVS activates TRAF3.
IFIH1 activates MAVS.
The complex of TBK1 + IKBKE activates IRF3/IRF7 by phosphorylation.
IRF3/IRF7 induces expression of 103598039 [IFNA] group and 103584029 [IFNB]/103609847 [IFNB]/103609850 [IFNB].

[Genes]
PIK3CD (103586572): phosphatidylinositol 4,5-bisphosphate 3-kinase catalytic subunit delta isoform isoform X1 [K00922; EC 2.7.1.153]
PIK3CA (103586784): phosphatidylinositol 4,5-bisphosphate 3-kinase catalytic subunit alpha isoform [K00922; EC 2.7.1.153]
PIK3CB (103587883): phosphatidylinositol 4,5-bisphosphate 3-kinase catalytic subunit beta isoform [K00922; EC 2.7.1.153]
MMP9 (103589573): matrix metalloproteinase-9 [K01403; EC 3.4.24.35]
APAF1 (103590490): apoptotic protease-activating factor 1 [K02084]
BAD (103586204): bcl2 antagonist of cell death [K02158]
BAX (103587762): apoptosis regulator BAX isoform X1 [K02159]
BCL2 (103606686): apoptosis regulator Bcl-2 [K02161]
CASP3 (103589530): caspase-3 [K02187; EC 3.4.22.56]
CDK2 (103610793): cyclin-dependent kinase 2 isoform X1 [K02206; EC 2.7.11.22]
FADD (103605154): FAS-associated death domain protein [K02373]
NFKB1 (103597025): nuclear factor NF-kappa-B p105 subunit [K02580]
PIK3R3 (103585463): LOW QUALITY PROTEIN: phosphatidylinositol 3-kinase regulatory subunit gamma [K02649]
PIK3R2 (103593683): phosphatidylinositol 3-kinase regulatory subunit beta [K02649]
PIK3R1 (103608454): phosphatidylinositol 3-kinase regulatory subunit alpha isoform X1 [K02649]
PRKCA (103599847): protein kinase C alpha type [K02677; EC 2.7.11.13]
HRAS (103610513): GTPase HRas isoform X1 [K02833]
SOS2 (103589434): son of sevenless homolog 2 isoform X1 [K03099]
TNF (103592383): tumor necrosis factor [K03156]
TRAF3 (103609553): TNF receptor-associated factor 3 [K03174]
TRAF6 (103601167): TNF receptor-associated factor 6 [K03175; EC 2.3.2.27]
ATP6AP1 (103604378): V-type proton ATPase subunit S1 [K03662]
GRB2 (103585172): growth factor receptor-bound protein 2 [K04364]
BRAF (103596180): serine/threonine-protein kinase B-raf isoform X1 [K04365; EC 2.7.11.1]
RAF1 (103590618): RAF proto-oncogene serine/threonine-protein kinase [K04366; EC 2.7.11.1]
MAP2K1 (103596129): dual specificity mitogen-activated protein kinase kinase 1 [K04368; EC 2.7.12.2]
MAP2K2 (103600170): dual specificity mitogen-activated protein kinase kinase 2 isoform X1 [K04369; EC 2.7.12.2]
MAPK1 (103592192): mitogen-activated protein kinase 1 [K04371; EC 2.7.11.24]
MAPK3 (103600324): mitogen-activated protein kinase 3 [K04371; EC 2.7.11.24]
ATF4 (103599295): cyclic AMP-dependent transcription factor ATF-4 [K04374]
ELK1 (103594186): ETS domain-containing protein Elk-1 isoform X1 [K04375]
MYC (103587820): myc proto-oncogene protein [K04377]
FOS (103605891): proto-oncogene c-Fos [K04379]
TGFBR2 (103591905): TGF-beta receptor type-2 isoform X1 [K04388; EC 2.7.11.30]
FASLG (103605950): tumor necrosis factor ligand superfamily member 6 [K04389]
FAS (103607184): tumor necrosis factor receptor superfamily member 6 [K04390]
CASP8 (103597790): caspase-8 [K04398; EC 3.4.22.61]
CASP9 (103590595): caspase-9 [K04399; EC 3.4.22.62]
CASP10 (103597793): caspase-10 [K04400; EC 3.4.22.63]
TAB1 (103599298): TGF-beta-activated kinase 1 and MAP3K7-binding protein 1 [K04403]
TAB2 (103593058): TGF-beta-activated kinase 1 and MAP3K7-binding protein 2 [K04404]
MAP3K1 (103600330): mitogen-activated protein kinase kinase kinase 1 [K04416; EC 2.7.11.25]
MAP3K7 (103599396): mitogen-activated protein kinase kinase kinase 7 isoform X1 [K04427; EC 2.7.11.25]
MAP2K4 (103600274): dual specificity mitogen-activated protein kinase kinase 4 [K04430; EC 2.7.12.2]
MAP2K7 (103596394): dual specificity mitogen-activated protein kinase kinase 7 isoform X1 [K04431; EC 2.7.12.2]
MAP2K3 (103599172): dual specificity mitogen-activated protein kinase kinase 3 [K04432; EC 2.7.12.2]
MAP2K6 (103583282): dual specificity mitogen-activated protein kinase kinase 6 [K04433; EC 2.7.12.2]
103582610: mitogen-activated protein kinase 9-like isoform X1 [K04440; EC 2.7.11.24]
MAPK8 (103585627): mitogen-activated protein kinase 8 [K04440; EC 2.7.11.24]
103603521: mitogen-activated protein kinase 10 [K04440; EC 2.7.11.24]
MAPK9 (103606635): mitogen-activated protein kinase 9 isoform X1 [K04440; EC 2.7.11.24]
MAPK12 (103587477): mitogen-activated protein kinase 12 isoform X1 [K04441; EC 2.7.11.24]
MAPK11 (103587478): mitogen-activated protein kinase 11 isoform X1 [K04441; EC 2.7.11.24]
MAPK13 (103607428): mitogen-activated protein kinase 13 isoform X1 [K04441; EC 2.7.11.24]
MAPK14 (103607442): mitogen-activated protein kinase 14 isoform X1 [K04441; EC 2.7.11.24]
NFATC1 (103585050): nuclear factor of activated T-cells, cytoplasmic 1 [K04446]
JAK2 (103594579): tyrosine-protein kinase JAK2 [K04447; EC 2.7.10.2]
JUN (103592390): transcription factor AP-1 [K04448]
ATF2 (103605275): cyclic AMP-dependent transcription factor ATF-2 isoform X1 [K04450]
TP53 (103591400): cellular tumor antigen p53 [K04451]
AKT3 (103590279): RAC-gamma serine/threonine-protein kinase [K04456; EC 2.7.11.1]
AKT1 (103596384): RAC-alpha serine/threonine-protein kinase [K04456; EC 2.7.11.1]
AKT2 (103598325): RAC-beta serine/threonine-protein kinase isoform X1 [K04456; EC 2.7.11.1]
103605698: RAC-gamma serine/threonine-protein kinase-like [K04456; EC 2.7.11.1]
CHUK (103588798): inhibitor of nuclear factor kappa-B kinase subunit alpha [K04467; EC 2.7.11.10]
EP300 (103591893): histone acetyltransferase p300 [K04498; EC 2.3.1.48]
CREBBP (103595030): CREB-binding protein isoform X1 [K04498; EC 2.3.1.48]
SMAD4 (103600109): mothers against decapentaplegic homolog 4 isoform X1 [K04501]
TGFBR1 (103587310): TGF-beta receptor type-1 [K04674; EC 2.7.11.30]
103595356: signal transducer and activator of transcription 3 [K04692]
BID (103594881): BH3-interacting domain death agonist [K04726]
MYD88 (103602129): myeloid differentiation primary response protein MyD88 [K04729]
IRAK1 (103595100): interleukin-1 receptor-associated kinase 1 [K04730; EC 2.7.11.1]
IRAK4 (103595699): interleukin-1 receptor-associated kinase 4 [K04733; EC 2.7.11.1]
NFKBIA (103591436): LOW QUALITY PROTEIN: NF-kappa-B inhibitor alpha [K04734]
RELA (103595334): transcription factor p65 [K04735]
PCNA (103604435): proliferating cell nuclear antigen [K04802]
103606080: proliferating cell nuclear antigen [K04802]
IFNAR1 (103585996): interferon alpha/beta receptor 1 isoform X1 [K05130]
TLR3 (103581831): toll-like receptor 3 [K05401]
TIRAP (103606494): toll-interleukin 1 receptor (TIR) domain-containing adaptor protein [K05403]
IL6 (103585928): interleukin-6 [K05405]
TICAM2 (103604035): TRIF-related adaptor molecule [K05409]
TBK1 (103590122): serine/threonine-protein kinase TBK1 [K05410; EC 2.7.11.10]
IRF3 (103592597): interferon regulatory factor 3 [K05411]
103598039: interferon alpha [K05414]
103598040: interferon alpha [K05414]
103598043: interferon alpha [K05414]
103598044: interferon alpha [K05414]
103584029: interferon beta [K05415]
103609847: interferon beta [K05415]
103609850: interferon beta [K05415]
SRC (103592660): proto-oncogene tyrosine-protein kinase Src isoform X1 [K05704; EC 2.7.10.2]
TICAM1 (103603246): TIR domain-containing adapter molecule 1 [K05842]
CREB1 (103586701): cyclic AMP-responsive element-binding protein 1 isoform X1 [K05870]
PTK2B (103595200): protein-tyrosine kinase 2-beta [K05871; EC 2.7.10.2]
HSPG2 (103607416): basement membrane-specific heparan sulfate proteoglycan core protein [K06255]
RB1 (103593663): retinoblastoma-associated protein [K06618]
E2F3 (103590253): transcription factor E2F3 [K06620]
CDKN1A (103607313): cyclin-dependent kinase inhibitor 1 [K06625]
CCNE2 (103602907): G1/S-specific cyclin-E2 [K06626]
CCNE1 (103603724): G1/S-specific cyclin-E1 [K06626]
CCNA1 (103602373): cyclin-A1 [K06627]
CCNA2 (103608004): cyclin-A2 [K06627]
IKBKB (103589266): inhibitor of nuclear factor kappa-B kinase subunit beta [K07209; EC 2.7.11.10]
IKBKG (103604367): NF-kappa-B essential modulator [K07210]
IKBKE (103590768): inhibitor of nuclear factor kappa-B kinase subunit epsilon isoform X1 [K07211; EC 2.7.11.10]
KRAS (103599501): GTPase KRas [K07827]
NRAS (103589329): GTPase NRas [K07828]
BIRC5 (103595967): baculoviral IAP repeat-containing protein 5 isoform X1 [K08731]
103590229: cytochrome c [K08738]
103610678: cytochrome c [K08738]
ARAF (103594183): serine/threonine-protein kinase A-Raf [K08845; EC 2.7.11.1]
CREB5 (103595172): cyclic AMP-responsive element-binding protein 5 isoform X1 [K09047]
103584009: cyclic AMP-responsive element-binding protein 3 [K09048]
CREB3L2 (103585217): cyclic AMP-responsive element-binding protein 3-like protein 2 [K09048]
CREB3L4 (103586347): cyclic AMP-responsive element-binding protein 3-like protein 4 isoform X1 [K09048]
CREB3L1 (103588716): cyclic AMP-responsive element-binding protein 3-like protein 1 [K09048]
CREB3 (103594556): cyclic AMP-responsive element-binding protein 3 [K09048]
CREB3L3 (103600172): cyclic AMP-responsive element-binding protein 3-like protein 3 isoform X1 [K09048]
ATF6B (103603638): cyclic AMP-dependent transcription factor ATF-6 beta isoform X1 [K09049]
E2F2 (103590624): transcription factor E2F2 [K09389]
IRF7 (103609517): interferon regulatory factor 7 isoform X1 [K09447]
CXCL8 (103591379): interleukin-8 [K10030]
DDB2 (103592096): DNA damage-binding protein 2 [K10140]
TLR4 (103602848): toll-like receptor 4 isoform X1 [K10160]
DDB1 (103592901): DNA damage-binding protein 1 [K10610]
JAK1 (103591505): tyrosine-protein kinase JAK1 [K11217; EC 2.7.10.2]
JAK3 (103593677): tyrosine-protein kinase JAK3 [K11218; EC 2.7.10.2]
TYK2 (103594750): non-receptor tyrosine-protein kinase TYK2 [K11219; EC 2.7.10.2]
STAT1 (103588074): signal transducer and activator of transcription 1-alpha/beta [K11220]
STAT2 (103594016): signal transducer and activator of transcription 2 [K11221]
STAT4 (103588073): signal transducer and activator of transcription 4 [K11222]
STAT5A (103595355): signal transducer and activator of transcription 5A [K11223]
103595352: LOW QUALITY PROTEIN: signal transducer and activator of transcription 5B-like [K11224]
STAT6 (103596102): signal transducer and activator of transcription 6 [K11225]
103593945: ATP-dependent RNA helicase DDX3X-like [K11594; EC 5.6.2.7]
DDX3X (103600792): ATP-dependent RNA helicase DDX3X isoform X1 [K11594; EC 5.6.2.7]
EGR2 (103607840): E3 SUMO-protein ligase EGR2 [K12496]
EGR3 (103603122): early growth response protein 3 [K12497]
RIGI (103603408): probable ATP-dependent RNA helicase DDX58 [K12646; EC 5.6.2.6]
IFIH1 (103598330): interferon-induced helicase C domain-containing protein 1 [K12647; EC 5.6.2.6]
MAVS (103604445): mitochondrial antiviral-signaling protein [K12648]
103599185: transforming growth factor beta-1 [K13375]
103599191: transforming growth factor beta-1 [K13375]
TGFB2 (103604625): transforming growth factor beta-2 isoform X1 [K13376]
TGFB3 (103585960): transforming growth factor beta-3 [K13377]
SLC10A1 (103601018): sodium/bile acid cotransporter [K14341]
103589264: voltage-dependent anion channel protein 3 [K15041]
YWHAZ (103587665): 14-3-3 protein zeta/delta [K16197]
103589630: 14-3-3 protein zeta/delta-like [K16197]
YWHAQ (103604112): 14-3-3 protein theta [K16197]
YWHAB (103604426): 14-3-3 protein beta/alpha [K16197]
NFATC2 (103598251): nuclear factor of activated T-cells, cytoplasmic 2 isoform X1 [K17332]
NFATC3 (103586032): nuclear factor of activated T-cells, cytoplasmic 3 [K17333]
NFATC4 (103590142): nuclear factor of activated T-cells, cytoplasmic 4 isoform X1 [K17334]
E2F1 (103586861): transcription factor E2F1 [K17454]
PRKCB (103592574): protein kinase C beta type isoform X1 [K19662; EC 2.7.11.13]
103583388: protein kinase C gamma type [K19663; EC 2.7.11.13]
PRKCG (103599669): protein kinase C gamma type [K19663; EC 2.7.11.13]
SMAD3 (103590291): mothers against decapentaplegic homolog 3 isoform X1 [K23605]

The pathway described above: Hepatitis B - Galeopterus variegatus (Sunda flying lemur)
KEGG pathway gvr05161
Class: Human Diseases > Infectious disease: viral
